MapMan bin: Chromatin organisation > post-translational histone modification > histone lysine methylation > JmjC group histone demethylase activities > histone demethylase (JMJD6)
Species: Lactuca sativa
Database: MapMan bin assignment (PLAZA 5.0)
Identifier: 12.3.3.8.3
Parent bin: Chromatin organisation > post-translational histone modification > histone lysine methylation > JmjC group histone demethylase activities

Genes assigned to this bin (2):
- Lsat_1_v5_gn_2_121640
- Lsat_1_v5_gn_9_72780
